Pyruvate fermentation in Thermaerobacillus caldiproteolyticus

Class: Fermentation. Proteins placed by automatic annotation (unreviewed entries).

Sub-pathway: formate from pyruvate
Step 1 of 1: formate C-acetyltransferase (EC 2.3.1.54). Genes: HNR31_001157 (A0A7V9Z5G4)
  formate + acetyl-CoA = pyruvate + CoA [RHEA:11844]
